# Pentose phosphate pathway - Streptomyces cyaneochromogenes
KEGG pathway scya00030
Organism: Streptomyces cyaneochromogenes (Prokaryotes > Bacteria > Actinomycetota > Streptomyces)
Derived from the reference map by orthology, which does not show that the pathway is active here.
Class: Metabolism > Carbohydrate metabolism

The pentose phosphate pathway is a process of glucose turnover that produces NADPH as reducing equivalents and pentoses as essential parts of nucleotides. There are two different phases in the pathway. One is irreversible oxidative phase in which glucose-6P is converted to ribulose-5P by oxidative decarboxylation, and NADPH is generated. The other is reversible non-oxidative phase in which phosphorylated sugars are interconverted to generate xylulose-5P, ribulose-5P, and ribose-5P. Phosphoribosyl pyrophosphate (PRPP) formed from ribose-5P is an activated compound used in the biosynthesis of histidine and purine/pyrimidine nucleotides. This pathway map also shows the Entner-Doudoroff pathway where 6-P-gluconate is dehydrated and then cleaved into pyruvate and glyceraldehyde-3P.

Pentose phosphate pathway (Pentose phosphate cycle) (module M00004, complete in this genome):
Step 1: beta-D-Glucose 6-phosphate => D-Glucono-1,5-lactone 6-phosphate. beta-D-Glucose 6-phosphate + NADP+ <=> D-Glucono-1,5-lactone 6-phosphate + NADPH + H+ (R02736, EC 1.1.1.363, 1.1.1.49). Catalysed by glucose-6-phosphate 1-dehydrogenase: EJ357_11185, EJ357_39795. Alternatively: beta-D-Glucose 6-phosphate + NAD+ <=> D-Glucono-1,5-lactone 6-phosphate + NADH + H+ (R10907, EC 1.1.1.363). Catalysed by glucose-6-phosphate 1-dehydrogenase: EJ357_11185, EJ357_39795.
Step 2: D-Glucono-1,5-lactone 6-phosphate => 6-Phospho-D-gluconate. D-Glucono-1,5-lactone 6-phosphate + H2O <=> 6-Phospho-D-gluconate (R02035, EC 3.1.1.31). Catalysed by 6-phosphogluconolactonase: pgl (EJ357_11195); 6-phosphogluconolactonase: EJ357_03525.
Step 3: 6-Phospho-D-gluconate => D-Ribulose 5-phosphate. 6-Phospho-D-gluconate + NADP+ <=> D-Ribulose 5-phosphate + CO2 + NADPH + H+ (R01528, EC 1.1.1.44). Catalysed by 6-phosphogluconate dehydrogenase: gndA (EJ357_04955), gnd (EJ357_23295), gnd (EJ357_39780). Alternatively: 6-Phospho-D-gluconate + NAD+ <=> D-Ribulose 5-phosphate + CO2 + NADH + H+ (R10221, EC 1.1.1.343). Catalysed by 6-phosphogluconate dehydrogenase: gndA, gnd.
Step 4: D-Ribulose 5-phosphate <=> D-Xylulose 5-phosphate (R01529, EC 5.1.3.1). Catalysed by ribulose-phosphate 3-epimerase: rpe (EJ357_08130).
Step 5: From the product of step 3: D-Ribulose 5-phosphate <=> D-Ribose 5-phosphate. D-Ribose 5-phosphate <=> D-Ribulose 5-phosphate (R01056, EC 5.3.1.6). Catalysed by ribose 5-phosphate isomerase B: EJ357_15745, EJ357_41880.
Step 6: D-Ribose 5-phosphate + D-Xylulose 5-phosphate <=> Sedoheptulose 7-phosphate + D-Glyceraldehyde 3-phosphate. Sedoheptulose 7-phosphate + D-Glyceraldehyde 3-phosphate <=> D-Ribose 5-phosphate + D-Xylulose 5-phosphate (R01641, EC 2.2.1.1). Catalysed by transketolase: EJ357_11175, EJ357_38890, EJ357_39805.
Step 7: Sedoheptulose 7-phosphate + D-Glyceraldehyde 3-phosphate <=> D-Erythrose 4-phosphate + D-Fructose 6-phosphate (R08575, EC 2.2.1.2). Catalysed by transaldolase: tal (EJ357_11180), tal (EJ357_39800).
Step 8: D-Erythrose 4-phosphate + D-Xylulose 5-phosphate <=> D-Fructose 6-phosphate + D-Glyceraldehyde 3-phosphate. D-Fructose 6-phosphate + D-Glyceraldehyde 3-phosphate <=> D-Erythrose 4-phosphate + D-Xylulose 5-phosphate (R01067, EC 2.2.1.1). Catalysed by transketolase: EJ357_11175, EJ357_38890, EJ357_39805.
Step 9: D-Fructose 6-phosphate <=> alpha-D-Glucose 6-phosphate. alpha-D-Glucose 6-phosphate <=> D-Fructose 6-phosphate (R13199, EC 5.3.1.9). Catalysed by glucose-6-phosphate isomerase: EJ357_11245, EJ357_39785.
Step 10: alpha-D-Glucose 6-phosphate <=> beta-D-Glucose 6-phosphate (R02739, EC 5.3.1.9). Catalysed by glucose-6-phosphate isomerase: EJ357_11245, EJ357_39785.

Formaldehyde assimilation, ribulose monophosphate pathway (module M00345, partly present):
Step 1: D-Ribulose 5-phosphate + Formaldehyde <=> D-arabino-Hex-3-ulose 6-phosphate. Reaction R05338. No gene is listed for this step.
Step 2: D-arabino-Hex-3-ulose 6-phosphate <=> D-Fructose 6-phosphate. Reaction R05339. No gene is listed for this step.
Step 3: D-Fructose 6-phosphate => D-Fructose 1,6-bisphosphate. ATP + D-Fructose 6-phosphate <=> ADP + D-Fructose 1,6-bisphosphate (R00756, EC 2.7.1.11). Catalysed by ATP-dependent phosphofructokinase / diphosphate-dependent phosphofructokinase: EJ357_06580, EJ357_12430, EJ357_31925, EJ357_43535.
Step 4: D-Fructose 1,6-bisphosphate <=> D-Glyceraldehyde 3-phosphate. D-Fructose 1,6-bisphosphate <=> Glycerone phosphate + D-Glyceraldehyde 3-phosphate (R01068, EC 4.1.2.13). Catalysed by fructose-bisphosphate aldolase, class II: EJ357_25280, EJ357_41850; fructose-bisphosphate aldolase, class I: EJ357_43520.

Further reactions:
  2-Dehydro-3-deoxy-6-phospho-D-gluconate <=> D-Glyceraldehyde 3-phosphate + Pyruvate (R05605, EC 4.1.2.14). Catalysed by 2-dehydro-3-deoxyphosphogluconate aldolase / (4S)-4-hydroxy-2-oxoglutarate aldolase: eda (EJ357_13530), eda (EJ357_45960).
  D-Ribose 5-phosphate <=> 5-Phospho-alpha-D-ribose 1-diphosphate. ATP + D-Ribose 5-phosphate <=> AMP + 5-Phospho-alpha-D-ribose 1-diphosphate (R01049, EC 2.7.6.1). Catalysed by ribose-phosphate pyrophosphokinase: EJ357_03425, EJ357_18855.
  2-Dehydro-3-deoxy-D-gluconate => 2-Dehydro-3-deoxy-6-phospho-D-gluconate. ATP + 2-Dehydro-3-deoxy-D-gluconate <=> ADP + 2-Dehydro-3-deoxy-6-phospho-D-gluconate (R01541, EC 2.7.1.45). Catalysed by 2-dehydro-3-deoxygluconokinase: EJ357_29475, EJ357_45965.
  D-Xylulose 5-phosphate => D-Glyceraldehyde 3-phosphate. D-Xylulose 5-phosphate + Orthophosphate <=> Acetyl phosphate + D-Glyceraldehyde 3-phosphate + H2O (R01621, EC 4.1.2.9). Catalysed by xylulose-5-phosphate/fructose-6-phosphate phosphoketolase: EJ357_44865.
  D-Fructose 6-phosphate <=> D-Fructose 1,6-bisphosphate. Diphosphate + D-Fructose 6-phosphate <=> Orthophosphate + D-Fructose 1,6-bisphosphate (R00764, EC 2.7.1.90). Catalysed by ATP-dependent phosphofructokinase / diphosphate-dependent phosphofructokinase: EJ357_06580, EJ357_12430, EJ357_31925, EJ357_43535.
  D-Fructose 1,6-bisphosphate => D-Fructose 6-phosphate. D-Fructose 1,6-bisphosphate + H2O <=> D-Fructose 6-phosphate + Orthophosphate (R00762, EC 3.1.3.11). Catalysed by fructose-1,6-bisphosphatase II: glpX (EJ357_29750).
  alpha-D-Glucose 6-phosphate <=> beta-D-Fructose 6-phosphate (R02740, EC 5.3.1.9). Catalysed by glucose-6-phosphate isomerase: EJ357_11245, EJ357_39785.
  D-Gluconic acid => 6-Phospho-D-gluconate. ATP + D-Gluconic acid <=> ADP + 6-Phospho-D-gluconate (R01737, EC 2.7.1.12). Catalysed by gluconokinase: EJ357_09480.
  D-Ribose <=> D-Ribose 5-phosphate. ATP + D-Ribose <=> ADP + D-Ribose 5-phosphate (R01051, EC 2.7.1.15). Catalysed by ribokinase: rbsK (EJ357_11955), EJ357_16545.
  alpha-D-Ribose 1-phosphate <=> D-Ribose 5-phosphate (R01057, EC 5.4.2.2). Catalysed by phosphoglucomutase: EJ357_01985.
  2-Deoxy-D-ribose 5-phosphate <=> D-Glyceraldehyde 3-phosphate. 2-Deoxy-D-ribose 5-phosphate <=> D-Glyceraldehyde 3-phosphate + Acetaldehyde (R01066, EC 4.1.2.4). Catalysed by deoxyribose-phosphate aldolase: deoC (EJ357_29100).
  Deoxyribose <=> 2-Deoxy-D-ribose 5-phosphate. 2-Deoxy-D-ribose 5-phosphate + ADP <=> Deoxyribose + ATP (R02750, EC 2.7.1.15). Catalysed by ribokinase: rbsK, EJ357_16545.

Compounds on the reference map, across all species:
Pyruvate; D-Glucose; D-Fructose 6-phosphate; D-Ribose 5-phosphate; D-Glyceraldehyde 3-phosphate; 5-Phospho-alpha-D-ribose 1-diphosphate; D-Ribose; 3-Phospho-D-glycerate; D-Glucono-1,5-lactone; D-Ribulose 5-phosphate; 2-Dehydro-3-deoxy-D-gluconate; beta-D-Glucose; D-Xylulose 5-phosphate; D-Gluconic acid; D-Glycerate; D-Erythrose 4-phosphate; 6-Phospho-D-gluconate; D-Fructose 1,6-bisphosphate; D-Glyceraldehyde; alpha-D-Ribose 1-phosphate; 2-Phospho-D-glycerate; alpha-D-Glucose 6-phosphate; 2-Deoxy-D-ribose 1-phosphate; 2-Deoxy-D-ribose 5-phosphate; D-Ribose 1,5-bisphosphate; beta-D-Glucose 6-phosphate; D-Ribulose 1,5-bisphosphate; 6-Phospho-2-dehydro-D-gluconate; D-Glucono-1,5-lactone 6-phosphate; Deoxyribose; Sedoheptulose; 2-Amino-2-deoxy-D-gluconate; 2-Dehydro-3-deoxy-6-phospho-D-gluconate; Sedoheptulose 7-phosphate; D-arabino-Hex-3-ulose 6-phosphate; 2-Keto-D-gluconic acid; D-Glucosaminate-6-phosphate

Modules complete in this genome:
  Pentose phosphate pathway (Pentose phosphate cycle) (M00004)
  PRPP biosynthesis, ribose-5P => PRPP (M00005)
  Pentose phosphate pathway, oxidative phase, glucose-6P => ribulose-5P (M00006)
  Pentose phosphate pathway, non-oxidative phase, fructose-6P => ribose-5P (M00007)

Related pathways:
  Glycolysis / Gluconeogenesis; Pentose and glucuronate interconversions; Galactose metabolism; Purine metabolism; Pyrimidine metabolism; Histidine metabolism; Glyoxylate and dicarboxylate metabolism; Vitamin B6 metabolism
